One subsystem of Path2Models BMID000000141332, a genome-scale metabolic model of Sulfurihydrogenibium sp. (strain YO3AOP1): 6 reactions and 5 genes.
The model assigns no subsystems; reactions are grouped by the KEGG pathway of their KEGG reaction, so a group may be only a fragment of its pathway. Arrows are two-way because the pipeline did not curate directions.

1. R07765, EC 1.3.1.93
   H(+) + NADH(2-) + (2E)-Octadecenoyl-[acp] <-> Octadecanoyl-[acyl-carrier protein] + NAD(+)  (intracellular)
   Genes: SYO3AOP1_1263

2. R07764, EC 4.2.1.134
   H2O + (2E)-Octadecenoyl-[acp] <-> 3-Hydroxyoctadecanoyl-[acp]  (intracellular)
   Genes: SYO3AOP1_1491

3. R07763, EC 1.1.1.100
   H(+) + 3-Oxostearoyl-[acp] + NADPH <-> 3-Hydroxyoctadecanoyl-[acp] + NADP(+)  (intracellular)
   Genes: SYO3AOP1_1671

4. R07759, EC 1.1.1.-, 1.1.1.211, 1.1.1.330
   H(+) + 3-oxooctadecanoyl-CoA(4-) + NADPH <-> 3-hydroxyoctadecanoyl-CoA(4-) + NADP(+)  (intracellular)
   Genes: SYO3AOP1_1671

5. R07762, EC 2.3.1.179, 2.3.1.199, 2.3.1.41
   CO(2) + 3-Oxostearoyl-[acp] + holo-[acyl-carrier protein] <-> carboxyacetyl-[acyl-carrier protein] + palmitoyl-[acyl-carrier protein]  (intracellular)
   Genes: SYO3AOP1_1673

6. Palmitoyl-CoA hydrolase, EC 3.1.2.2, 3.1.2.22
   H2O + palmitoyl-CoA <-> H(+) + palmitate + CoA  (intracellular)
   Genes: SYO3AOP1_0145

Subsystem: Biosynthesis of unsaturated fatty acids